One subsystem of AGORA2 Klebsiella oxytoca ERR2221399, a genome-scale metabolic model of Klebsiella oxytoca ERR2221399, version 2.01: 196 reactions and 102 genes.
Reactions are grouped by the subsystem they have in other AGORA2 strains.

1. Demand for ATP, Cytosolic
   ATP + Water -> ADP + proton + hydrogenphosphate  (cytoplasm)

2. DNA replication
   -> DNA replication  (cytoplasm)
   Genes: ERR2221399.contigs.RAST.CDS.2135 and ERR2221399.contigs.RAST.CDS.422 and ERR2221399.contigs.RAST.CDS.1255 and unknown genes and ERR2221399.contigs.RAST.CDS.3465 and ERR2221399.contigs.RAST.CDS.5870 and unknown gene and ERR2221399.contigs.RAST.CDS.2729 and unknown gene and ERR2221399.contigs.RAST.CDS.4181 and ERR2221399.contigs.RAST.CDS.2273 and ERR2221399.contigs.RAST.CDS.1901 and ERR2221399.contigs.RAST.CDS.1694 and ERR2221399.contigs.RAST.CDS.5871 and unknown genes and ERR2221399.contigs.RAST.CDS.642 and ERR2221399.contigs.RAST.CDS.5868 and ERR2221399.contigs.RAST.CDS.2508 and ERR2221399.contigs.RAST.CDS.1895 and (ERR2221399.contigs.RAST.CDS.1933 or ERR2221399.contigs.RAST.CDS.943) and unknown gene

3. Protein biosynthesis
   -> Protein biosynthesis  (cytoplasm)
   Genes: ERR2221399.contigs.RAST.CDS.695 and ERR2221399.contigs.RAST.CDS.2266 and ERR2221399.contigs.RAST.CDS.717 and ERR2221399.contigs.RAST.CDS.2110 and ERR2221399.contigs.RAST.CDS.5058 and ERR2221399.contigs.RAST.CDS.97 and (ERR2221399.contigs.RAST.CDS.893 or ERR2221399.contigs.RAST.CDS.3925) and ERR2221399.contigs.RAST.CDS.715 and ERR2221399.contigs.RAST.CDS.713 and ERR2221399.contigs.RAST.CDS.1932 and (ERR2221399.contigs.RAST.CDS.2855 or ERR2221399.contigs.RAST.CDS.988) and ERR2221399.contigs.RAST.CDS.2055 and ERR2221399.contigs.RAST.CDS.5060 and ERR2221399.contigs.RAST.CDS.706 and ERR2221399.contigs.RAST.CDS.701 and ERR2221399.contigs.RAST.CDS.328 and ERR2221399.contigs.RAST.CDS.5268 and ERR2221399.contigs.RAST.CDS.5690 and ERR2221399.contigs.RAST.CDS.100 and ERR2221399.contigs.RAST.CDS.704 and ERR2221399.contigs.RAST.CDS.329 and ERR2221399.contigs.RAST.CDS.1643 and ERR2221399.contigs.RAST.CDS.4495 and ERR2221399.contigs.RAST.CDS.712 and unknown gene and ERR2221399.contigs.RAST.CDS.697 and ERR2221399.contigs.RAST.CDS.721 and ERR2221399.contigs.RAST.CDS.5061 and ERR2221399.contigs.RAST.CDS.720 and ERR2221399.contigs.RAST.CDS.5522 and unknown gene and ERR2221399.contigs.RAST.CDS.2074 and ERR2221399.contigs.RAST.CDS.708 and ERR2221399.contigs.RAST.CDS.2376 and ERR2221399.contigs.RAST.CDS.718 and ERR2221399.contigs.RAST.CDS.4896 and unknown gene and ERR2221399.contigs.RAST.CDS.1260 and ERR2221399.contigs.RAST.CDS.709 and ERR2221399.contigs.RAST.CDS.714 and ERR2221399.contigs.RAST.CDS.719 and ERR2221399.contigs.RAST.CDS.2073 and unknown gene and ERR2221399.contigs.RAST.CDS.710 and ERR2221399.contigs.RAST.CDS.4183 and ERR2221399.contigs.RAST.CDS.703 and ERR2221399.contigs.RAST.CDS.5524 and ERR2221399.contigs.RAST.CDS.1240 and unknown gene and ERR2221399.contigs.RAST.CDS.705 and ERR2221399.contigs.RAST.CDS.5691 and ERR2221399.contigs.RAST.CDS.173 and (ERR2221399.contigs.RAST.CDS.2730 or ERR2221399.contigs.RAST.CDS.1711) and ERR2221399.contigs.RAST.CDS.924 and ERR2221399.contigs.RAST.CDS.711 and ERR2221399.contigs.RAST.CDS.5059 and ERR2221399.contigs.RAST.CDS.688 and ERR2221399.contigs.RAST.CDS.2973 and ERR2221399.contigs.RAST.CDS.1457 and ERR2221399.contigs.RAST.CDS.5746 and ERR2221399.contigs.RAST.CDS.3481 and ERR2221399.contigs.RAST.CDS.5873 and ERR2221399.contigs.RAST.CDS.4454 and ERR2221399.contigs.RAST.CDS.5448 and ERR2221399.contigs.RAST.CDS.1710 and ERR2221399.contigs.RAST.CDS.707 and ERR2221399.contigs.RAST.CDS.327 and ERR2221399.contigs.RAST.CDS.925 and ERR2221399.contigs.RAST.CDS.5747 and ERR2221399.contigs.RAST.CDS.5063 and ERR2221399.contigs.RAST.CDS.2111 and ERR2221399.contigs.RAST.CDS.698 and ERR2221399.contigs.RAST.CDS.5521 and ERR2221399.contigs.RAST.CDS.5259 and ERR2221399.contigs.RAST.CDS.699 and ERR2221399.contigs.RAST.CDS.716 and ERR2221399.contigs.RAST.CDS.702

4. RNA transcription
   -> RNA transcription  (cytoplasm)
   Genes: ERR2221399.contigs.RAST.CDS.2430 and ERR2221399.contigs.RAST.CDS.2235 and ERR2221399.contigs.RAST.CDS.325 and ERR2221399.contigs.RAST.CDS.5874 and ERR2221399.contigs.RAST.CDS.1919 and ERR2221399.contigs.RAST.CDS.98 and unknown gene and ERR2221399.contigs.RAST.CDS.326 and ERR2221399.contigs.RAST.CDS.2059 and unknown genes and ERR2221399.contigs.RAST.CDS.696 and ERR2221399.contigs.RAST.CDS.1934

Boundary reactions, cytoplasm, leaves the system: 4-Hydroxy-benzyl alcohol; 5-deoxyribose; 5-Methylthio-D-ribose; Hydroquinone.

Boundary reactions, cytoplasm, both ways: 4,5-dihydroxy-2,3-pentanedione; Produced biomass.

Boundary reactions, extracellular, both ways: (S)-propane-1,2-diol; 1,5-Diaminopentane; meso-2,6-Diaminoheptanedioate; 2-Dehydro-3-deoxy-D-gluconate; 2-Hydroxyphenylacetate; (3,4-dihydroxyphenyl)acetate; 3-Hydroxyphenylacetate; Malonate; L-cysteate(1-); Acetate; Acetaldehyde; N-acetyl-D-glucosamine; (R)-Acetoin; Adenosine; Adenosylcobalamin; 2-Oxoglutarate; D-alanine; L-alanine; L-alanyl-L-aspartate; L-alanyl-L-glutamine; L-alanyl-L-glutamate; L-alanylglycine; L-alanyl-L-histidine; L-alanyl-L-leucine; L-alanyl-L-threonine; Allantoin; L-arabinose; Arbutin; L-arginine; arsenite; arsenate; L-aspartate; R R 2 3 Butanediol; butanesulfonate; calcium(2+); Cob(I)alamin; Cob(II)alamin; Cadmium; cellobiose; L-cysteinylglycine; Choline; Citrate; Chloride; Carbon dioxide; Co2+; cytosine; Cu2+; Cyanate; Cytidine; 2-deoxyadenosine; Deoxycytidine; Deoxyguanosine; 2,3-dihydroxicinnamic acid; 3-(2,3-Dihydroxyphenyl)propanoate; Diacetyl; Deoxyinosine; 2-deoxy-D-ribose; Deoxyuridine; Ethanolamine; ethanesulfonate; Ethanol; Fe2+; Fe3+; Ferrichrome; Formate; D-Fructose; L-Fucose 1-phosphate; L-fucose; Fumarate; D-Glucose 6-phosphate; D-Galactose; D-Galactarate; D-Galactonate; galactitol; D-Galacturonate; D-Glucosamine; glycolaldehyde; D-glucose; D-gluconate; D-glucarate(2-); D-glucuronate; L-glutamine; L-glutamate; Glycine; Glycyl-L-asparagine; Glycyl-L-aspartate; glycine betaine; Glycerol; Glycerol 3-phosphate; Gly-Cys; Glycyl-L-glutamine; Glycyl-L-glutamate; Glycylleucine; Glycyl-L-methionine; Glycylphenylalanine; Glycylproline; Glycyl-L-tyrosine; Guanosine; proton; Hydrogen; Water; Hexadecanoate (n-C16:0); hexanesulfonate; Hg2+; L-histidine; Hypoxanthine; L-isoleucine; Indole; myo-inositol; Inosine; Isethionic acid; potassium; D-lactate; L-lactate; Lactose; L-leucine; L-lysine; L-malate; Maltose; Maltohexaose; maltotriose; D-Mannose; D-Mannose 6-phosphate; mannotriose (beta-1,4); Melibiose; D-Methionine; L-methionine; L-methionyl-L-alanine; L-methionine-R-sulfoxide; L-Methionine Sulfoxide; magnesium; Mn2+; D-Mannitol; 3-(n-Morpholino)Propanesulfonic Acid; methanesulfonate; Sodium; Ammonium; nickel; NMN; Nitrite; Nitrate; O2; octadecanoate (n-C18:0); Ornithine; oxalate(2-); phenylacetate; Lead; L-phenylalanine; Protoheme; hydrogenphosphate.

Boundary reactions, extracellular, both ways: (R)-Pantothenate; Diphosphate; Phenylpropanoate; L-proline; Putrescine; Raffinose; D-ribose; L-Rhamnose; Salicin; D-glucitol; D-serine; L-serine; Siroheme; sulfate; Spermidine; Stachyose; Succinate; Sucrose; sulfoacetate; Taurine; Thiamin; Thymidine; trimethylamine; Trehalose; L-tryptophan; thiosulfate(2-); tetradecanoate (n-C14:0); L-tyrosine; uracil; Urea; Uridine; L-valine; Xanthine; xanthosine; aldehydo-D-xylose; Zinc.

Genes: ERR2221399.contigs.RAST.CDS.2135, ERR2221399.contigs.RAST.CDS.422, ERR2221399.contigs.RAST.CDS.1255, ERR2221399.contigs.RAST.CDS.3465, ERR2221399.contigs.RAST.CDS.5870, ERR2221399.contigs.RAST.CDS.2729, ERR2221399.contigs.RAST.CDS.4181, ERR2221399.contigs.RAST.CDS.2273, ERR2221399.contigs.RAST.CDS.1901, ERR2221399.contigs.RAST.CDS.1694, ERR2221399.contigs.RAST.CDS.5871, ERR2221399.contigs.RAST.CDS.642, ERR2221399.contigs.RAST.CDS.5868, ERR2221399.contigs.RAST.CDS.2508, ERR2221399.contigs.RAST.CDS.1895, ERR2221399.contigs.RAST.CDS.1933, ERR2221399.contigs.RAST.CDS.943, ERR2221399.contigs.RAST.CDS.695, ERR2221399.contigs.RAST.CDS.2266, ERR2221399.contigs.RAST.CDS.717, ERR2221399.contigs.RAST.CDS.2110, ERR2221399.contigs.RAST.CDS.5058, ERR2221399.contigs.RAST.CDS.97, ERR2221399.contigs.RAST.CDS.893, ERR2221399.contigs.RAST.CDS.3925, ERR2221399.contigs.RAST.CDS.715, ERR2221399.contigs.RAST.CDS.713, ERR2221399.contigs.RAST.CDS.1932, ERR2221399.contigs.RAST.CDS.2855, ERR2221399.contigs.RAST.CDS.988, ERR2221399.contigs.RAST.CDS.2055, ERR2221399.contigs.RAST.CDS.5060, ERR2221399.contigs.RAST.CDS.706, ERR2221399.contigs.RAST.CDS.701, ERR2221399.contigs.RAST.CDS.328, ERR2221399.contigs.RAST.CDS.5268, ERR2221399.contigs.RAST.CDS.5690, ERR2221399.contigs.RAST.CDS.100, ERR2221399.contigs.RAST.CDS.704, ERR2221399.contigs.RAST.CDS.329, ERR2221399.contigs.RAST.CDS.1643, ERR2221399.contigs.RAST.CDS.4495, ERR2221399.contigs.RAST.CDS.712, ERR2221399.contigs.RAST.CDS.697, ERR2221399.contigs.RAST.CDS.721, ERR2221399.contigs.RAST.CDS.5061, ERR2221399.contigs.RAST.CDS.720, ERR2221399.contigs.RAST.CDS.5522, ERR2221399.contigs.RAST.CDS.2074, ERR2221399.contigs.RAST.CDS.708, ERR2221399.contigs.RAST.CDS.2376, ERR2221399.contigs.RAST.CDS.718, ERR2221399.contigs.RAST.CDS.4896, ERR2221399.contigs.RAST.CDS.1260, ERR2221399.contigs.RAST.CDS.709, ERR2221399.contigs.RAST.CDS.714, ERR2221399.contigs.RAST.CDS.719, ERR2221399.contigs.RAST.CDS.2073, ERR2221399.contigs.RAST.CDS.710, ERR2221399.contigs.RAST.CDS.4183, ERR2221399.contigs.RAST.CDS.703, ERR2221399.contigs.RAST.CDS.5524, ERR2221399.contigs.RAST.CDS.1240, ERR2221399.contigs.RAST.CDS.705, ERR2221399.contigs.RAST.CDS.5691, ERR2221399.contigs.RAST.CDS.173, ERR2221399.contigs.RAST.CDS.2730, ERR2221399.contigs.RAST.CDS.1711, ERR2221399.contigs.RAST.CDS.924, ERR2221399.contigs.RAST.CDS.711, ERR2221399.contigs.RAST.CDS.5059, ERR2221399.contigs.RAST.CDS.688, ERR2221399.contigs.RAST.CDS.2973, ERR2221399.contigs.RAST.CDS.1457, ERR2221399.contigs.RAST.CDS.5746, ERR2221399.contigs.RAST.CDS.3481, ERR2221399.contigs.RAST.CDS.5873, ERR2221399.contigs.RAST.CDS.4454, ERR2221399.contigs.RAST.CDS.5448, ERR2221399.contigs.RAST.CDS.1710, ERR2221399.contigs.RAST.CDS.707, ERR2221399.contigs.RAST.CDS.327, ERR2221399.contigs.RAST.CDS.925, ERR2221399.contigs.RAST.CDS.5747, ERR2221399.contigs.RAST.CDS.5063, ERR2221399.contigs.RAST.CDS.2111, ERR2221399.contigs.RAST.CDS.698, ERR2221399.contigs.RAST.CDS.5521, ERR2221399.contigs.RAST.CDS.5259, ERR2221399.contigs.RAST.CDS.699, ERR2221399.contigs.RAST.CDS.716, ERR2221399.contigs.RAST.CDS.702, ERR2221399.contigs.RAST.CDS.2430, ERR2221399.contigs.RAST.CDS.2235, ERR2221399.contigs.RAST.CDS.325, ERR2221399.contigs.RAST.CDS.5874, ERR2221399.contigs.RAST.CDS.1919, ERR2221399.contigs.RAST.CDS.98, ERR2221399.contigs.RAST.CDS.326, ERR2221399.contigs.RAST.CDS.2059, ERR2221399.contigs.RAST.CDS.696, ERR2221399.contigs.RAST.CDS.1934

Subsystem: Exchange/demand reaction